Organism: Bradyrhizobium japonicum USDA 6, genome GCF_000284375.1 (Alphaproteobacteria); 14 of 16 orthologous groups of one pathway present.

- GltA, Citrate synthase (COG0372; EC 2.3.3.16): BJ6T_RS00900 (WP_014490397.1, 403 aa), BJ6T_RS00905 (WP_014490398.1, 367 aa), BJ6T_RS23445 (WP_014494956.1, 434 aa)
- AcnA, Aconitase A (COG1048; EC 4.2.1.3): BJ6T_RS02085 (WP_014490633.1, 906 aa)
- Icd, Isocitrate dehydrogenase (COG0538; EC 1.1.1.42): BJ6T_RS19145 (WP_014494114.1, 403 aa)
- LeuB, Isocitrate dehydrogenase (COG0473; EC 1.1.1.42): BJ6T_RS01770 (WP_014490572.1, 379 aa), BJ6T_RS02280 (WP_014490672.1, 370 aa), BJ6T_RS13815 (WP_014492991.1, 357 aa), BJ6T_RS32970 (WP_014496906.1, 357 aa), BJ6T_RS33635 (WP_014497043.1, 359 aa), BJ6T_RS33870 (WP_014497092.1, 353 aa)
- SucA, 2-oxoglutarate dehydrogenase complex, dehydrogenase (E1) component (COG0567; EC 1.2.4.2): BJ6T_RS02015 (WP_014490619.1, 989 aa)
- SucD, Succinyl-CoA synthetase, alpha subunit (COG0074; EC 6.2.1.5): BJ6T_RS02020 (WP_014490620.1, 294 aa)
- SucC, Succinyl-CoA synthetase, beta subunit (COG0045; EC 6.2.1.5): BJ6T_RS02030 (WP_014490622.1, 398 aa)
- SdhA, Succinate dehydrogenase, flavoprotein subunit (COG1053; EC 1.3.5.1): BJ6T_RS02330 (WP_014490682.1, 611 aa), BJ6T_RS12560 (WP_014492740.1, 577 aa), BJ6T_RS31525 (WP_014496614.1, 580 aa), BJ6T_RS33955 (WP_028169772.1, 574 aa), BJ6T_RS36235 (WP_014497562.1, 463 aa)
- SdhB/FrdB, Succinate dehydrogenase, Fe-S protein subunit (COG0479; EC 1.3.5.1): BJ6T_RS02335 (WP_014490683.1, 260 aa)
- TtdA, Fumarate hydratase class I, N-terminal domain (COG1951; EC 4.2.1.2): BJ6T_RS18765 (WP_014494037.1, 551 aa)
- FumA, Fumarate hydratase class I, C-terminal domain (COG1838; EC 4.2.1.2): BJ6T_RS18765 (WP_014494037.1, 551 aa)
- FumC, Fumarase hydratase, class II (COG0114; EC 4.2.1.2): BJ6T_RS14080 (WP_028170666.1, 482 aa), BJ6T_RS30245 (WP_014496353.1, 478 aa)
- Mdh, Malate dehydrogenase (COG0039; EC 1.1.1.37): BJ6T_RS02035 (WP_014490623.1, 322 aa)
- AllD, Malate dehydrogenase (COG2055; EC 1.1.1.37): BJ6T_RS08335 (WP_014491867.1, 350 aa), BJ6T_RS32670 (WP_014496845.1, 361 aa), BJ6T_RS32960 (WP_014496904.1, 357 aa)
Not found in this genome: AcnB (COG1049), IcdM (COG2838)

Pathway or system: TCA cycle.
